Organism: Durio zibethinus
Source: MapMan bin assignment (PLAZA 5.0)

Genes assigned to this bin (1):
- Duzib168G1213

MapMan bin: RNA processing > RNA 5'-end capping > CBP80-CBP20 mRNA Cap-Binding complex (CBC) > component CBP80
Identifier: 16.1.3.1
Parent bin: RNA processing > RNA 5'-end capping > CBP80-CBP20 mRNA Cap-Binding complex (CBC)
